Protein translocation > nucleus > nucleocytoplasmic transport > nuclear pore complex (NPC) > linker subcomplex > scaffold nucleoporin (NUP88)
Eucalyptus grandis, MapMan bin assignment (PLAZA 5.0)

Identifier: 23.5.1.1.3.2
Parent bin: Protein translocation > nucleus > nucleocytoplasmic transport > nuclear pore complex (NPC) > linker subcomplex

Genes assigned to this bin (1):
- LOC104421086 (nuclear pore complex protein NUP88)
